S-adenosyl-L-methionine biosynthesis in Rubripirellula tenax

Class: Amino-acid biosynthesis. Proteins placed by automatic annotation (unreviewed entries).

Sub-pathway: S-adenosyl-L-methionine from L-methionine
Step 1 of 1: methionine adenosyltransferase (EC 2.5.1.6). Genes: metK (Poly51_28310, A0A5C6F576)
  L-methionine + ATP + H2O = S-adenosyl-L-methionine + phosphate + diphosphate [RHEA:21080]
